Oxidative phosphorylation in Campylobacter armoricus

Class: Energy metabolism. Proteins placed by automatic annotation (unreviewed entries).

Member: cytochrome-c oxidase (EC 7.1.1.9). Genes: ccoN (CARM_0351, A0A7L5HJ94)
  4 Fe(II)-[cytochrome c] + O2 + 8 H(+)(in) = 4 Fe(III)-[cytochrome c] + 2 H2O + 4 H(+)(out) [RHEA:11436]
Other members. Genes: ccoP (CARM_0354, A0A7L5HIS2)
